TFR2
Organism: Ovis aries

Ligands in cell-cell communication lists:
- RGMA: listed by ConnectomeDB2025; inferred from the human pair; PMID 22728873
- TF: listed by ConnectomeDB2025; inferred from the human pair; PMID 11027676